A KEGG organism pathway
Organism: Rickettsia massiliae MTU5 (Prokaryotes > Bacteria > Alphaproteobacteria > Rickettsia)
Genes are placed on KEGG's reference pathway by orthology. The organism may not use every step.

Reactions
Cys-Gly => Glycine + L-Cysteine. Cys-Gly + H2O <=> L-Cysteine + Glycine (R00899, EC 3.4.11.1). Catalysed by leucyl aminopeptidase: pepA (RMA_0192).
RX + Glutathione => R-S-Glutathione. RX + Glutathione <=> Halide + R-S-Glutathione (R03522, EC 2.5.1.18). Catalysed by glutathione S-transferase: RMA_0684.
R-S-Cysteinylglycine => S-Substituted L-cysteine + Glycine. R-S-Cysteinylglycine + H2O <=> S-Substituted L-cysteine + Glycine (R04951, EC 3.4.11.1). Catalysed by leucyl aminopeptidase: pepA.
NADP+ => NADPH. Isocitrate + NADP+ <=> 2-Oxoglutarate + CO2 + NADPH + H+ (R00267, EC 1.1.1.42). Catalysed by isocitrate dehydrogenase: icd (RMA_0358).

Name of this pathway: Glutathione metabolism - Rickettsia massiliae MTU5
KEGG pathway rms00480
Class: Metabolism > Metabolism of other amino acids
